# Streptomycin biosynthesis - Thiohalocapsa sp. PB-PSB1
KEGG pathway thip00521
Organism: Thiohalocapsa sp. PB-PSB1 (Prokaryotes > Bacteria > other Gammaproteobacteria > Thiohalocapsa)
Genes are placed on KEGG's reference pathway by orthology. The organism may not use every step.
Class: Metabolism > Biosynthesis of other secondary metabolites

## dTDP-L-Rha biosynthesis, Glc-1P => dTDP-L-Rha (module M00793, complete in this genome)
Step 1: D-Glucose 1-phosphate => dTDP-glucose. dTTP + D-Glucose 1-phosphate <=> Diphosphate + dTDP-glucose (R02328, EC 2.7.7.24). Catalysed by glucose-1-phosphate thymidylyltransferase: rfbA (N838_26445).
Step 2: dTDP-glucose => dTDP-4-oxo-6-deoxy-D-glucose. dTDP-glucose <=> dTDP-4-oxo-6-deoxy-D-glucose + H2O (R06513, EC 4.2.1.46). Catalysed by dTDP-glucose 4,6-dehydratase: rfbB (N838_26440).
Step 3: dTDP-4-oxo-6-deoxy-D-glucose <=> dTDP-4-dehydro-beta-L-rhamnose (R06514, EC 5.1.3.13). Catalysed by dTDP-4-dehydrorhamnose 3,5-epimerase: N838_22395, rfbC (N838_26450).
Step 4: dTDP-4-dehydro-beta-L-rhamnose => dTDP-L-rhamnose. dTDP-L-rhamnose + NADP+ <=> dTDP-4-dehydro-beta-L-rhamnose + NADPH + H+ (R02777, EC 1.1.1.133). Catalysed by dTDP-4-dehydrorhamnose reductase: rfbD (N838_28670), rfbD (N838_32240).

## Further reactions
D-Glucose 1-phosphate <=> D-Glucose 6-phosphate (R08639, EC 5.4.2.2). Catalysed by phosphoglucomutase: N838_30750; phosphomannomutase / phosphoglucomutase: N838_22235.
1D-myo-Inositol 3-phosphate => myo-Inositol. 1D-myo-Inositol 3-phosphate + H2O <=> myo-Inositol + Orthophosphate (R01187, EC 3.1.3.25). Catalysed by myo-inositol-1(or 4)-monophosphatase: N838_24175, N838_01090.
D-Glucose => D-Glucose 6-phosphate. ATP + D-Glucose <=> ADP + D-Glucose 6-phosphate (R00299, EC 2.7.1.2). Catalysed by glucokinase: glk (N838_03925).

## Modules complete in this genome
dTDP-L-Rha biosynthesis, Glc-1P => dTDP-L-Rha (M00793)
